Tetrahydrofolate interconversion in Apibacter mensalis

Class: One-carbon metabolism. Proteins placed by automatic annotation (unreviewed entries).

Member: glycine hydroxymethyltransferase (EC 2.1.2.1). Genes: glyA (Ga0061079_10467, A0A0X8XY50)
  (6R)-5,10-methylene-5,6,7,8-tetrahydrofolate + glycine + H2O = (6S)-5,6,7,8-tetrahydrofolate + L-serine [RHEA:15481]
Member: methylenetetrahydrofolate reductase (NADH) (EC 1.5.1.54); methylenetetrahydrofolate reductase [NAD(P)H] (EC 1.5.1.20). Genes: Ga0061079_10131 (A0A0X3ALG5)
  (6S)-5-methyl-5,6,7,8-tetrahydrofolate + NAD(+) = (6R)-5,10-methylene-5,6,7,8-tetrahydrofolate + NADH + H(+) [RHEA:19821]
Member: formate--tetrahydrofolate ligase (EC 6.3.4.3). Genes: fhs (Ga0061079_10897, A0A0X3AQF3)
  (6S)-5,6,7,8-tetrahydrofolate + formate + ATP = (6R)-10-formyltetrahydrofolate + ADP + phosphate [RHEA:20221]
Member: methylenetetrahydrofolate dehydrogenase (NADP(+)) (EC 1.5.1.5); methenyltetrahydrofolate cyclohydrolase (EC 3.5.4.9). Genes: folD (Ga0061079_10885, A0A0X3AQE8)
  (6R)-5,10-methylene-5,6,7,8-tetrahydrofolate + NADP(+) = (6R)-5,10-methenyltetrahydrofolate + NADPH [RHEA:22812]
  (6R)-5,10-methenyltetrahydrofolate + H2O = (6R)-10-formyltetrahydrofolate + H(+) [RHEA:23700]
